MapMan bin: External stimuli response > temperature > cold response > cold sensor (COLD1)
Species: Ceratophyllum demersum
Database: MapMan bin assignment (PLAZA 5.0)
Identifier: 26.4.3.1
Parent bin: External stimuli response > temperature > cold response

Genes assigned to this bin (2):
- CDE11G0732
- CDE11G0023
